Flavobacterium_frigidarium_A8_bc54_testmultiplegenomes (TheMEMOLab/SalmonMicrobialGenomeAtlas_SMGA): Glycolysis / Gluconeogenesis
Organism: Flavobacterium frigidarium
18 reactions and 45 genes.
The model file names no subsystems; reactions are grouped by the subsystem or pathway that their identifiers have in BiGG, VMH, KEGG or MetaCyc, so a group may be only a fragment of its pathway.

1. ATP oxaloacetate carboxy lyase transphosphorylatingphosphoenolpyruvate forming (R_rxn00247), EC 4.1.1.49
   ATP + Oxaloacetate => ADP + CO2 + Phosphoenolpyruvate  (cytosol)
   Genes: Flavobacterium_frigidarium_A8_bc54__testmultiplegenomes.RAST.CDS.1400 or Flavobacterium_frigidarium_A8_bc54__testmultiplegenomes.RAST.CDS.1398 or Flavobacterium_frigidarium_A8_bc54__testmultiplegenomes.RAST.CDS.1399

2. ATP pyruvate 2 O phosphotransferase (R_rxn00148), EC 2.7.1.40
   H+ + ADP + Phosphoenolpyruvate => ATP + Pyruvate  (cytosol)
   Genes: Flavobacterium_frigidarium_A8_bc54__testmultiplegenomes.RAST.CDS.702

3. pyruvate thiamin diphosphate acetaldehydetransferase decarboxylating (R_rxn00011), EC 1.2.4.1, 2.2.1.6, 4.1.1.1
   H+ + Thiamine diphosphate + Pyruvate => CO2 + Hydroxy ethyl Thiamin diphosphate  (cytosol)
   Genes: (Flavobacterium_frigidarium_A8_bc54__testmultiplegenomes.RAST.CDS.3136 and (Flavobacterium_frigidarium_A8_bc54__testmultiplegenomes.RAST.CDS.3137 or Flavobacterium_frigidarium_A8_bc54__testmultiplegenomes.RAST.CDS.3139 or Flavobacterium_frigidarium_A8_bc54__testmultiplegenomes.RAST.CDS.3138)) or (Flavobacterium_frigidarium_A8_bc54__testmultiplegenomes.RAST.CDS.1529 and Flavobacterium_frigidarium_A8_bc54__testmultiplegenomes.RAST.CDS.1622)

4. R03270 (R_rxn02342), EC 1.2.4.1
   Hydroxy ethyl Thiamin diphosphate + Lipoamide => Thiamine diphosphate + S-Acetyldihydrolipoamide  (cytosol)
   Genes: Flavobacterium_frigidarium_A8_bc54__testmultiplegenomes.RAST.CDS.1622 and Flavobacterium_frigidarium_A8_bc54__testmultiplegenomes.RAST.CDS.1529

5. acetyl CoA enzyme N6 dihydrolipoyllysine S acetyltransferase (R_rxn01871), EC 2.3.1.12
   CoA + S-Acetyldihydrolipoamide => Acetyl-CoA + Dihydrolipoamide  (cytosol)
   Genes: Flavobacterium_frigidarium_A8_bc54__testmultiplegenomes.RAST.CDS.1623

6. 2 phospho D glycerate hydro lyase phosphoenolpyruvate forming (R_rxn00459), EC 4.2.1.11
   D-Glycerate 2-phosphate <=> H2O + Phosphoenolpyruvate  (cytosol)
   Genes: Flavobacterium_frigidarium_A8_bc54__testmultiplegenomes.RAST.CDS.1740 or Flavobacterium_frigidarium_A8_bc54__testmultiplegenomes.RAST.CDS.3507

7. ethanol NAD plus oxidoreductase (R_rxn00543), EC 1.1.1.1, 1.1.1.71
   NAD+ + Ethanol <=> H+ + NADH + Acetaldehyde  (cytosol)
   Genes: Flavobacterium_frigidarium_A8_bc54__testmultiplegenomes.RAST.CDS.1509 or Flavobacterium_frigidarium_A8_bc54__testmultiplegenomes.RAST.CDS.1510

8. Acetaldehyde NAD plus oxidoreductase (R_rxn00506), EC 1.2.1.3, 1.2.1.5
   H2O + NAD+ + Acetaldehyde => 2 H+ + NADH + Acetate  (cytosol)
   Genes: Flavobacterium_frigidarium_A8_bc54__testmultiplegenomes.RAST.CDS.2488 or Flavobacterium_frigidarium_A8_bc54__testmultiplegenomes.RAST.CDS.602 or Flavobacterium_frigidarium_A8_bc54__testmultiplegenomes.RAST.CDS.601

9. Acetate CoA ligase AMP forming (R_rxn00175), EC 6.2.1.1
   ATP + CoA + Acetate => H+ + Diphosphate + AMP + Acetyl-CoA  (cytosol)
   Genes: Flavobacterium_frigidarium_A8_bc54__testmultiplegenomes.RAST.CDS.1452 or Flavobacterium_frigidarium_A8_bc54__testmultiplegenomes.RAST.CDS.3131 or Flavobacterium_frigidarium_A8_bc54__testmultiplegenomes.RAST.CDS.1450 or Flavobacterium_frigidarium_A8_bc54__testmultiplegenomes.RAST.CDS.1449 or Flavobacterium_frigidarium_A8_bc54__testmultiplegenomes.RAST.CDS.3132 or Flavobacterium_frigidarium_A8_bc54__testmultiplegenomes.RAST.CDS.1454

10. Acetaldehyde NADP plus oxidoreductase (R_rxn00507), EC 1.2.1.3, 1.2.1.4, 1.2.1.5
   H2O + NADP+ + Acetaldehyde => 2 H+ + NADPH + Acetate  (cytosol)
   Genes: Flavobacterium_frigidarium_A8_bc54__testmultiplegenomes.RAST.CDS.794 or Flavobacterium_frigidarium_A8_bc54__testmultiplegenomes.RAST.CDS.795

11. alpha D Glucose 1 phosphate 1 6 phosphomutase (R_rxn00704), EC 5.4.2.2, 5.4.2.5
   D-Glucose 1-phosphate <=> D-Glucose 6-phosphate  (cytosol)
   Genes: Flavobacterium_frigidarium_A8_bc54__testmultiplegenomes.RAST.CDS.1979 or Flavobacterium_frigidarium_A8_bc54__testmultiplegenomes.RAST.CDS.1978 or Flavobacterium_frigidarium_A8_bc54__testmultiplegenomes.RAST.CDS.1981

12. 2 Phospho D glycerate 2 3 phosphomutase (R_rxn01106), EC 5.4.2.1, 5.4.2.11, 5.4.2.12
   D-Glycerate 2-phosphate <=> 3-Phospho-D-glycerate  (cytosol)
   Genes: Flavobacterium_frigidarium_A8_bc54__testmultiplegenomes.RAST.CDS.203

13. ATP 3 phospho D glycerate 1 phosphotransferase (R_rxn01100), EC 2.7.2.3
   ATP + 3-Phospho-D-glycerate <=> ADP + 3-Phospho-D-glyceroyl phosphate  (cytosol)
   Genes: Flavobacterium_frigidarium_A8_bc54__testmultiplegenomes.RAST.CDS.994

14. D glyceraldehyde 3 phosphate NAD plus oxidoreductase phosphorylating (R_rxn00781), EC 1.2.1.12, 1.2.1.59
   Phosphate + NAD+ + Glyceraldehyde 3-phosphate <=> H+ + NADH + 3-Phospho-D-glyceroyl phosphate  (cytosol)
   Genes: (Flavobacterium_frigidarium_A8_bc54__testmultiplegenomes.RAST.CDS.3626 or Flavobacterium_frigidarium_A8_bc54__testmultiplegenomes.RAST.CDS.3625) or (Flavobacterium_frigidarium_A8_bc54__testmultiplegenomes.RAST.CDS.4560 or Flavobacterium_frigidarium_A8_bc54__testmultiplegenomes.RAST.CDS.1889 or Flavobacterium_frigidarium_A8_bc54__testmultiplegenomes.RAST.CDS.2553 or Flavobacterium_frigidarium_A8_bc54__testmultiplegenomes.RAST.CDS.4559 or Flavobacterium_frigidarium_A8_bc54__testmultiplegenomes.RAST.CDS.2979 or Flavobacterium_frigidarium_A8_bc54__testmultiplegenomes.RAST.CDS.1890)

15. D glyceraldehyde 3 phosphate NADP plus oxidoreductase phosphorylating (R_rxn00782), EC 1.2.1.13, 1.2.1.59
   H+ + NADPH + 3-Phospho-D-glyceroyl phosphate => Phosphate + NADP+ + Glyceraldehyde 3-phosphate  (cytosol)
   Genes: Flavobacterium_frigidarium_A8_bc54__testmultiplegenomes.RAST.CDS.3625 or Flavobacterium_frigidarium_A8_bc54__testmultiplegenomes.RAST.CDS.3626

16. D glyceraldehyde 3 phosphate aldose ketose isomerase (R_rxn00747), EC 5.3.1.1
   Glyceraldehyde 3-phosphate <=> Dihydroxyacetone phosphate  (cytosol)
   Genes: Flavobacterium_frigidarium_A8_bc54__testmultiplegenomes.RAST.CDS.3892 or Flavobacterium_frigidarium_A8_bc54__testmultiplegenomes.RAST.CDS.3891

17. D glucose 1 epimerase (R_rxn01171), EC 5.1.3.3
   D-Glucose <=> glc_bD  (cytosol)
   Genes: Flavobacterium_frigidarium_A8_bc54__testmultiplegenomes.RAST.CDS.1948 or Flavobacterium_frigidarium_A8_bc54__testmultiplegenomes.RAST.CDS.3739

18. beta D Glucose 6 phosphate ketol isomerase (R_rxn02380), EC 5.3.1.9
   Beta D glucose 6 phosphate <=> D-Fructose 6-phosphate  (cytosol)
   Genes: Flavobacterium_frigidarium_A8_bc54__testmultiplegenomes.RAST.CDS.835 or Flavobacterium_frigidarium_A8_bc54__testmultiplegenomes.RAST.CDS.712